EMBL GEMs Acholeplasma equifetale ATCC 29724: Nucleotide Salvage Pathway
Organism: Acholeplasma equifetale ATCC 29724
49 reactions and 24 genes.
The model file names no subsystems; reactions are grouped by the subsystem or pathway that their identifiers have in BiGG, VMH, KEGG or MetaCyc, so a group may be only a fragment of its pathway.

1. Adenylate kinase (ADK1), EC 2.7.4.3
   AMP + ATP <=> 2 ADP  (cytosol)
   Genes: WP_026400202.1

2. Adentylate kinase (GTP) (ADK3), EC 2.7.4.4
   AMP + GTP <=> ADP + GDP  (cytosol)

3. Cytidine deaminase (CYTD), EC 3.5.4.5
   Cytidine + H+ + H2O => Ammonium + Uridine  (cytosol)
   Genes: WP_035358139.1

4. Pyrimidine-nucleoside phosphorylase (uracil) (PYNP2r), EC 2.4.2.3
   Phosphate + Uridine <=> Alpha-D-Ribose 1-phosphate + Uracil  (cytosol)
   Genes: WP_026399517.1

5. Purine-nucleoside phosphorylase (Adenosine) (PUNP1), EC 2.4.2.1
   Adenosine + Phosphate <=> Adenine + Alpha-D-Ribose 1-phosphate  (cytosol)
   Genes: WP_051614276.1

6. Adenine phosphoribosyltransferase (ADPT), EC 2.4.2.8
   Adenine + 5-Phospho-alpha-D-ribose 1-diphosphate => AMP + Diphosphate  (cytosol)
   Genes: WP_002294507.1 or WP_026399598.1

7. Purine-nucleoside phosphorylase (Deoxyadenosine) (PUNP2), EC 2.4.2.1
   Deoxyadenosine + Phosphate <=> 2-Deoxy-D-ribose 1-phosphate + Adenine  (cytosol)
   Genes: WP_051614276.1

8. Deoxyuridine phosphorylase (DURIPP), EC 2.4.2.4
   Deoxyuridine + Phosphate <=> 2-Deoxy-D-ribose 1-phosphate + Uracil  (cytosol)
   Genes: WP_026399517.1 or WP_051614276.1

9. Purine-nucleoside phosphorylase (Deoxyguanosine) (PUNP4), EC 2.4.2.4
   Deoxyguanosine + Phosphate <=> 2-Deoxy-D-ribose 1-phosphate + Guanine  (cytosol)

10. Thymidine phosphorylase (TMDPP), EC 2.4.2.4
   Phosphate + Thymidine <=> 2-Deoxy-D-ribose 1-phosphate + Thymine  (cytosol)
   Genes: WP_026399517.1

11. Guanine phosphoribosyltransferase (GUAPRT), EC 2.4.2.8
   Guanine + 5-Phospho-alpha-D-ribose 1-diphosphate => GMP + Diphosphate  (cytosol)
   Genes: WP_002294507.1 or WP_026399598.1 or WP_026400066.1

12. Guanylate kinase (GMP:ATP) (GK1), EC 2.7.4.8
   ATP + GMP <=> ADP + GDP  (cytosol)
   Genes: WP_026400033.1

13. Uracil phosphoribosyltransferase (UPPRT), EC 2.4.2.9
   5-Phospho-alpha-D-ribose 1-diphosphate + Uracil => Diphosphate + UMP  (cytosol)
   Genes: WP_026399660.1

14. 5'-nucleotidase (UMP) (NTD2), EC 3.1.3.5
   H2O + UMP => Phosphate + Uridine  (cytosol)

15. Uridine kinase  ATPUridine (URIK1), EC 2.7.1.48
   ATP + Uridine => ADP + H+ + UMP  (cytosol)
   Genes: WP_051614372.1

16. UMP kinase (UMPK), EC 2.7.4.4
   ATP + UMP <=> ADP + UDP  (cytosol)
   Genes: WP_026400170.1

17. Uridine kinase (GTP:Uridine) (URIK2), EC 2.7.1.48
   GTP + Uridine => GDP + H+ + UMP  (cytosol)
   Genes: WP_051614372.1

18. Purine-nucleoside phosphorylase (Inosine) (PUNP5), EC 2.4.2.15
   Inosine + Phosphate <=> Hypoxanthine + Alpha-D-Ribose 1-phosphate  (cytosol)

19. Hypoxanthine phosphoribosyltransferase (Hypoxanthine) (HXPRT), EC 2.4.2.8
   Hypoxanthine + 5-Phospho-alpha-D-ribose 1-diphosphate => IMP + Diphosphate  (cytosol)
   Genes: WP_026400066.1

20. 5'-nucleotidase (IMP) (NTD11), EC 3.1.3.5
   H2O + IMP => Inosine + Phosphate  (cytosol)

21. Cytidine kinase (GTP) (CYTDK2), EC 2.7.1.48
   Cytidine + GTP => CMP + GDP + H+  (cytosol)
   Genes: WP_051614372.1

22. Cytidylate kinase (CMP) (CYTK1), EC 2.7.4.25
   ATP + CMP <=> ADP + CDP  (cytosol)
   Genes: WP_026400170.1

23. Ribonucleoside-diphosphate reductase (CDP) (RNDR3), EC 1.17.4.1
   CDP + Reduced thioredoxin => DCDP + H2O + Oxidized thioredoxin  (cytosol)
   Genes: WP_051614453.1 or (WP_026400250.1 and WP_026400251.1 and WP_026400252.1)

24. Cytidylate kinase (dCMP) (CYTK2), EC 2.7.4.25
   ATP + DCMP <=> ADP + DCDP  (cytosol)
   Genes: WP_026400170.1

25. Deoxyadenylate kinase (DADK), EC 2.7.4.3
   ATP + DAMP <=> ADP + DADP  (cytosol)
   Genes: WP_026399663.1 or WP_026400202.1

26. Deoxycytidine deaminase (DCYTD), EC 3.5.4.5
   Deoxycytidine + H+ + H2O => Deoxyuridine + Ammonium  (cytosol)
   Genes: WP_035358139.1

27. Deoxyuridine kinase (ATP:Deoxyuridine) (DURIK1), EC 2.7.1.21
   ATP + Deoxyuridine => ADP + DUMP + H+  (cytosol)
   Genes: WP_026400092.1

28. Thymidylate synthase (TMDS), EC 2.1.1.45
   DUMP + 5,10-Methylenetetrahydrofolate => 7,8-Dihydrofolate + DTMP  (cytosol)
   Genes: WP_051614274.1

29. DTMP kinase (DTMPK), EC 2.7.4.9
   ATP + DTMP <=> ADP + DTDP  (cytosol)
   Genes: WP_084301106.1

30. Nucleoside-diphosphate kinase (ATP:dTDP) (NDPK4), EC 2.7.4.6
   ATP + DTDP <=> ADP + DTTP  (cytosol)

31. Uridylate kinase (dUMP) (URIDK2r), EC 2.7.4.9
   ATP + DUMP <=> ADP + DUDP  (cytosol)
   Genes: WP_026400170.1 or WP_084301106.1

32. Nucleoside-diphosphate kinase (ATP:dUDP) (NDPK6), EC 2.7.4.6
   ATP + DUDP <=> ADP + DUTP  (cytosol)

33. DUTP diphosphatase (DUTPDP), EC 3.6.1.23
   DUTP + H2O => DUMP + H+ + Diphosphate  (cytosol)
   Genes: WP_026399911.1

34. Deoxyguanylate kinase (dGMP:ATP) (DGK1), EC 2.7.4.8
   ATP + DGMP <=> ADP + DGDP  (cytosol)
   Genes: WP_026400033.1

35. Nucleoside-diphosphate kinase (ATP:GDP) (NDPK1), EC 2.7.4.6
   ATP + GDP <=> ADP + GTP  (cytosol)

36. Nucleoside-diphosphate kinase (ATP:UDP) (NDPK2), EC 2.7.4.6
   ATP + UDP <=> ADP + UTP  (cytosol)

37. Ribonucleoside triphosphate reductase  UTP (RNTR4), EC 1.17.4.2
   Reduced thioredoxin + UTP => DUTP + H2O + Oxidized thioredoxin  (cytosol)
   Genes: WP_026399588.1 or WP_026400248.1

38. Nicotinate-nucleotide adenylyltransferase (NNATr), EC 2.7.7.18
   ATP + H+ + Nicotinate D-ribonucleotide <=> Deamino-NAD+ + Diphosphate  (cytosol)
   Genes: WP_026399483.1

39. 5'-nucleotidase (dGMP) (NTD8), EC 3.1.3.89
   DGMP + H2O => Deoxyguanosine + Phosphate  (cytosol)

40. Nucleoside-triphosphatase (ITP) (NTP10), EC 3.6.1.5
   H2O + ITP => H+ + IDP + Phosphate  (cytosol)
   Genes: WP_084301062.1

41. Nucleoside-triphosphatase (GTP) (NTP3), EC 3.6.5.6
   GTP + H2O => GDP + H+ + Phosphate  (cytosol)
   Genes: WP_084301062.1

42. Nucleoside-triphosphatase (CTP) (NTP5), EC 3.6.1.5
   CTP + H2O => CDP + H+ + Phosphate  (cytosol)
   Genes: WP_084301062.1

43. Ribonucleoside-diphosphate reductase (ADP) (RNDR1), EC 1.17.4.1
   ADP + Reduced thioredoxin => DADP + H2O + Oxidized thioredoxin  (cytosol)
   Genes: WP_051614453.1 or (WP_026400250.1 and WP_026400251.1 and WP_026400252.1)

44. Ribonucleoside-diphosphate reductase (GDP) (RNDR2), EC 1.17.4.1
   GDP + Reduced thioredoxin => DGDP + H2O + Oxidized thioredoxin  (cytosol)
   Genes: WP_051614453.1 or (WP_026400250.1 and WP_026400251.1 and WP_026400252.1)

45. Ribonucleoside-diphosphate reductase (UDP) (RNDR4), EC 1.17.4.1
   Reduced thioredoxin + UDP => DUDP + H2O + Oxidized thioredoxin  (cytosol)
   Genes: WP_051614453.1 or (WP_026400250.1 and WP_026400251.1 and WP_026400252.1)

46. Ribonucleoside triphosphate reductase  ATP (RNTR1), EC 1.17.4.2
   ATP + Reduced thioredoxin => DATP + H2O + Oxidized thioredoxin  (cytosol)
   Genes: WP_026399588.1 or WP_026400248.1

47. Ribonucleoside triphosphate reductase  GTP (RNTR2), EC 1.17.4.2
   GTP + Reduced thioredoxin => DGTP + H2O + Oxidized thioredoxin  (cytosol)
   Genes: WP_026399588.1 or WP_026400248.1

48. Ribonucleoside triphosphate reductase  CTP (RNTR3), EC 1.17.4.2
   CTP + Reduced thioredoxin => DCTP + H2O + Oxidized thioredoxin  (cytosol)
   Genes: WP_026399588.1 or WP_026400248.1

49. Thymidine kinase (ATP:thymidine) (TMDK1), EC 2.7.1.21
   ATP + Thymidine => ADP + DTMP + H+  (cytosol)
   Genes: WP_026400092.1